Regulation of pyruvate metabolism

Organism: Schizosaccharomyces pombe
Source: Reactome R-SPO-9861718; GO: regulation of small molecule metabolic process (GO:0062012)

Inferred computationally, by protein orthology, from the curated human pathway; names of forms and residue numbers follow that pathway's proteins.

Parent pathway: Pyruvate metabolism
Contains the pathways:
- Regulation of pyruvate dehydrogenase (PDH) complex

Members (sub-pathways included) (5): dld1, lat1, pda1, pdb1, pkp1